Organism: Lupinus albus
Source: MapMan bin assignment (PLAZA 5.0)

Genes assigned to this bin (2):
- Lalb_Chr14g0369871
- Lalb_Chr22g0354341

MapMan bin: Vesicle trafficking > post-Golgi trafficking > clathrin coated vesicle (CCV) machinery > AP-2 cargo adaptor complex > small subunit sigma (AP2S)
Identifier: 22.3.1.3.4
Parent bin: Vesicle trafficking > post-Golgi trafficking > clathrin coated vesicle (CCV) machinery > AP-2 cargo adaptor complex
